Pathway: Nicotinate and nicotinamide metabolism - Centruroides vittatus (striped bark scorpion)
KEGG pathway cvs00760
Organism: Centruroides vittatus (striped bark scorpion) (Eukaryotes > Animals > other Arthropods > Chelicerates)
The steps and any description are KEGG's general ones. This genome's genes are matched to them by orthology.
Only part of this genome's gene assignments is listed here.
Class: Metabolism > Metabolism of cofactors and vitamins

[NAD biosynthesis, aspartate => quinolinate => NAD (module M00115, partly present)]
(1) L-Aspartate => Iminoaspartate. L-Aspartate + NAD+ <=> Iminoaspartate + NADH + H+ (R07410, EC 1.4.1.21). Catalysed by aspartate dehydrogenase: 136989551. Alternatively: L-Aspartate + NADP+ <=> Iminoaspartate + NADPH + H+ (R07407, EC 1.4.1.21). Catalysed by aspartate dehydrogenase: 136989551.
(2) Iminoaspartate => Quinolinate. Reaction R04292.
(3) Quinolinate => Nicotinate D-ribonucleotide. Nicotinate D-ribonucleotide + Diphosphate + CO2 <=> Quinolinate + 5-Phospho-alpha-D-ribose 1-diphosphate (R03348, EC 2.4.2.19). Catalysed by nicotinate-nucleotide pyrophosphorylase (carboxylating): 136968062.
(4) Nicotinate D-ribonucleotide <=> Deamino-NAD+. Reaction R03005.
(5) Deamino-NAD+ => NAD+. ATP + Deamino-NAD+ + L-Glutamine + H2O <=> AMP + Diphosphate + NAD+ + L-Glutamate (R00257, EC 6.3.5.1). Catalysed by NAD+ synthase (glutamine-hydrolysing): Nadsyn (136970388).

[Further reactions]
- Nicotinate D-ribonucleotide <=> Nicotinate. Nicotinate D-ribonucleotide + Diphosphate + ADP + Orthophosphate <=> Nicotinate + 5-Phospho-alpha-D-ribose 1-diphosphate + ATP + H2O + H+ (R01724, EC 6.3.4.21). Catalysed by nicotinate phosphoribosyltransferase: Naprt (136990692).
- Nicotinate D-ribonucleotide => Nicotinate D-ribonucleoside. Nicotinate D-ribonucleotide + H2O <=> Nicotinate D-ribonucleoside + Orthophosphate (R03346, EC 3.1.3.5). Catalysed by 5'-nucleotidase: 136969800; 5'-nucleotidase: 136990766.
- Nicotinate D-ribonucleoside <=> Nicotinate. Nicotinate D-ribonucleoside + Orthophosphate <=> Nicotinate + alpha-D-Ribose 1-phosphate + H+ (R02295, EC 2.4.2.1). Catalysed by purine-nucleoside phosphorylase: 136989538.
- Nicotinate D-ribonucleoside => Nicotinate D-ribonucleotide. Nicotinate D-ribonucleotide + ADP <=> Nicotinate D-ribonucleoside + ATP (R03347, EC 2.7.1.173). Catalysed by nicotinamide/nicotinate riboside kinase: 136970815.
- NAD+ => NADP+. ATP + NAD+ <=> ADP + NADP+ (R00104, EC 2.7.1.23). Catalysed by NAD+ kinase: Nadk2 (136981444), 136982831.
- NAD+ => Nicotinamide. NAD+ + Histone N6-acetyl-L-lysine + H2O <=> Nicotinamide + Histone-L-lysine + O-Acetyl-ADP-ribose + H+ (R10633, EC 2.3.1.286). Catalysed by NAD-dependent protein deacetylase sirtuin 1: Sirt1 (136981033); NAD-dependent protein deacetylase sirtuin 2: Sirt2 (136983574); NAD-dependent protein deacetylase/lipoamidase sirtuin 4: 136978580; NAD-dependent protein deacetylase sirtuin 6: Sirt6 (136986807); NAD-dependent protein deacetylase sirtuin 7: Sirt7 (136970600).
- NAD+ => Nicotinamide. NAD+ + Protein N6-acetyl-L-lysine + H2O <=> Nicotinamide + Protein lysine + O-Acetyl-ADP-ribose + H+ (R10634, EC 2.3.1.286). Catalysed by NAD-dependent protein deacetylase sirtuin 1: Sirt1; NAD-dependent protein deacetylase sirtuin 2: Sirt2; NAD-dependent protein deacetylase/lipoamidase sirtuin 4: 136978580; NAD-dependent protein deacetylase sirtuin 6: Sirt6; NAD-dependent protein deacetylase sirtuin 7: Sirt7.
- NAD+ <=> NADP+. NADPH + NAD+ + H+ <=> NADP+ + NADH + H+ (R13176, EC 7.1.1.1). Catalysed by proton-translocating NAD(P)+ transhydrogenase: 136988460.
- Nicotinamide D-ribonucleotide => Nicotinamide-beta-riboside. Nicotinamide D-ribonucleotide + H2O <=> Nicotinamide-beta-riboside + Orthophosphate (R02323, EC 3.1.3.5). Catalysed by 5'-nucleotidase: 136969800; 5'-nucleotidase: 136990766.
- Nicotinamide-beta-riboside <=> Nicotinamide. Nicotinamide-beta-riboside + Orthophosphate <=> Nicotinamide + alpha-D-Ribose 1-phosphate (R02294, EC 2.4.2.1). Catalysed by purine-nucleoside phosphorylase: 136989538.
- Nicotinamide-beta-riboside => Nicotinamide D-ribonucleotide. ATP + Nicotinamide-beta-riboside <=> ADP + Nicotinamide D-ribonucleotide (R02324, EC 2.7.1.22). Catalysed by nicotinamide/nicotinate riboside kinase: 136970815.

[Modules complete in this genome]
- NAD biosynthesis, tryptophan => quinolinate => NAD (M00912)
